Organism: Methylorubrum extorquens AM1, genome GCF_000022685.1 (Alphaproteobacteria); 1 of 2 orthologous groups of one pathway present.

- AsnB, Asparagine synthetase B (glutamine-hydrolyzing) (COG0367; EC 6.3.5.4): MEXAM1_RS25255 (WP_003598268.1, 589 aa)
Not found in this genome: AsnA (COG2502)

Pathway or system: Asparagine biosynthesis.
